Organism: Daucus carota
Source: MapMan bin assignment (PLAZA 5.0)

Genes assigned to this bin (1):
- DCAR_004326

MapMan bin: Photosynthesis > photophosphorylation > Cytb6/f to PS-I electron carriers > cytochrome hemoprotein (Cytc6a)
Identifier: 1.1.3.2
Parent bin: Photosynthesis > photophosphorylation > Cytb6/f to PS-I electron carriers
